NAD(+) biosynthesis in Belliella pelovolcani

Class: Cofactor biosynthesis. Proteins placed by automatic annotation (unreviewed entries).

Sub-pathway: nicotinate D-ribonucleotide from nicotinate
Step 1 of 1: nicotinate phosphoribosyltransferase (EC 6.3.4.21). Genes: SAMN05421761_107172 (A0A1N7MV68)
  5-phospho-alpha-D-ribose 1-diphosphate + nicotinate + ATP + H2O = nicotinate beta-D-ribonucleotide + ADP + phosphate + diphosphate [RHEA:36163]

Sub-pathway: quinolinate from L-kynurenine
Step 1 of 3: kynurenine 3-monooxygenase (EC 1.14.13.9). Genes: kmo (SAMN05421761_101314, A0A1N7JXT4)
  L-kynurenine + NADPH + O2 + H(+) = 3-hydroxy-L-kynurenine + NADP(+) + H2O [RHEA:20545]
Step 2 of 3: kynureninase (EC 3.7.1.3). Genes: kynU (SAMN05421761_101313, A0A1N7JY34)
  3-hydroxy-L-kynurenine + H2O = 3-hydroxyanthranilate + L-alanine + H(+) [RHEA:25143]
  L-kynurenine + H2O = anthranilate + L-alanine + H(+) [RHEA:16813]
Step 3 of 3: 3-hydroxyanthranilate 3,4-dioxygenase (EC 1.13.11.6). Genes: nbaC (SAMN05421761_101312, A0A1N7JY15)
  3-hydroxyanthranilate + O2 = (2Z,4Z)-2-amino-3-carboxymuconate 6-semialdehyde [RHEA:17953]

Sub-pathway: nicotinate D-ribonucleotide from quinolinate
Step 1 of 1: nicotinate-nucleotide diphosphorylase (carboxylating) (EC 2.4.2.19). Genes: SAMN05421761_102181 (A0A1N7KLJ8)
  nicotinate beta-D-ribonucleotide + CO2 + diphosphate = quinolinate + 5-phospho-alpha-D-ribose 1-diphosphate + 2 H(+) [RHEA:12733]

Sub-pathway: deamido-NAD(+) from nicotinate D-ribonucleotide
Step 1 of 1: nicotinate-nucleotide adenylyltransferase (EC 2.7.7.18). Genes: nadD (SAMN05421761_10591, A0A1N7M4R7)
  nicotinate beta-D-ribonucleotide + ATP + H(+) = deamido-NAD(+) + diphosphate [RHEA:22860]

Sub-pathway: NAD(+) from deamido-NAD(+) (L-Gln route)
Step 1 of 1: NAD(+) synthase (glutamine-hydrolyzing) (EC 6.3.5.1). Genes: nadE (SAMN05421761_103316, A0A1N7LGF8)
  deamido-NAD(+) + L-glutamine + ATP + H2O = L-glutamate + AMP + diphosphate + NAD(+) + H(+) [RHEA:24384]
